L-leucine biosynthesis in Methanobrevibacter ruminantium M1

Class: Amino-acid biosynthesis. Proteins placed by automatic annotation (unreviewed entries).

Sub-pathway: L-leucine from 3-methyl-2-oxobutanoate
Step 2 of 4: 3-isopropylmalate dehydratase (EC 4.2.1.33). Genes: leuD (mru_0104, D3DYN6), leuC (mru_0105, D3DYN7), aksD (mru_0384, D3E0J0)
  (2R,3S)-3-isopropylmalate = (2S)-2-isopropylmalate [RHEA:32287]
Step 4 of 4: branched-chain-amino-acid transaminase (EC 2.6.1.42). Genes: ilvE (mru_2107, D3E0Y3)
  L-isoleucine + 2-oxoglutarate = (S)-3-methyl-2-oxopentanoate + L-glutamate [RHEA:24801]
  L-valine + 2-oxoglutarate = 3-methyl-2-oxobutanoate + L-glutamate [RHEA:24813]
  L-leucine + 2-oxoglutarate = 4-methyl-2-oxopentanoate + L-glutamate [RHEA:18321]
